L-lysine biosynthesis via DAP pathway in Cupriavidus cauae

Class: Amino-acid biosynthesis. Proteins placed by automatic annotation (unreviewed entries).

Sub-pathway: (S)-tetrahydrodipicolinate from L-aspartate
Step 1 of 4: aspartate kinase (EC 2.7.2.4). Genes: F1599_01365 (A0A5M8BD33)
  L-aspartate + ATP = 4-phospho-L-aspartate + ADP [RHEA:23776]
Step 2 of 4: aspartate-semialdehyde dehydrogenase (EC 1.2.1.11). Genes: asd (F1599_07975, A0A5M8AYH9)
  L-aspartate 4-semialdehyde + phosphate + NADP(+) = 4-phospho-L-aspartate + NADPH + H(+) [RHEA:24284]
Step 3 of 4: 4-hydroxy-tetrahydrodipicolinate synthase (EC 4.3.3.7). Genes: dapA (F1599_01265, A0A5M8BFB2)
  L-aspartate 4-semialdehyde + pyruvate = (2S,4S)-4-hydroxy-2,3,4,5-tetrahydrodipicolinate + H2O + H(+) [RHEA:34171]
Step 4 of 4: 4-hydroxy-tetrahydrodipicolinate reductase (EC 1.17.1.8). Genes: dapB (F1599_13530, A0A5M8AMI0)
  (S)-2,3,4,5-tetrahydrodipicolinate + NADP(+) + H2O = (2S,4S)-4-hydroxy-2,3,4,5-tetrahydrodipicolinate + NADPH + H(+) [RHEA:35331]
  (S)-2,3,4,5-tetrahydrodipicolinate + NAD(+) + H2O = (2S,4S)-4-hydroxy-2,3,4,5-tetrahydrodipicolinate + NADH + H(+) [RHEA:35323]

Sub-pathway: LL-2,6-diaminopimelate from (S)-tetrahydrodipicolinate (succinylase route)
Step 1 of 3: 2,3,4,5-tetrahydropyridine-2,6-dicarboxylate N-succinyltransferase (EC 2.3.1.117). Genes: dapD (F1599_15625, A0A5M8AJE4)
  (S)-2,3,4,5-tetrahydrodipicolinate + succinyl-CoA + H2O = (S)-2-succinylamino-6-oxoheptanedioate + CoA [RHEA:17325]
Step 3 of 3: succinyl-diaminopimelate desuccinylase (EC 3.5.1.18). Genes: dapE (F1599_15640, A0A5M8AET6), F1599_03520 (A0A5M8B5K2)
  N-succinyl-(2S,6S)-2,6-diaminopimelate + H2O = (2S,6S)-2,6-diaminopimelate + succinate [RHEA:22608]

Sub-pathway: DL-2,6-diaminopimelate from LL-2,6-diaminopimelate
Step 1 of 1: diaminopimelate epimerase (EC 5.1.1.7). Genes: dapF (F1599_08480, A0A5M8AXX4)
  (2S,6S)-2,6-diaminopimelate = meso-2,6-diaminopimelate [RHEA:15393]

Sub-pathway: L-lysine from DL-2,6-diaminopimelate
Step 1 of 1: diaminopimelate decarboxylase (EC 4.1.1.20). Genes: lysA (F1599_06880, A0A5M8B2J1)
  meso-2,6-diaminopimelate + H(+) = L-lysine + CO2 [RHEA:15101]
